Glycine biosynthesis in Acinetobacter pragensis

Class: Amino-acid biosynthesis. Proteins placed by automatic annotation (unreviewed entries).

Sub-pathway: glycine from L-serine
Step 1 of 1: glycine hydroxymethyltransferase (EC 2.1.2.1). Genes: glyA (AZH43_17685, A0A151XYI6)
  (6R)-5,10-methylene-5,6,7,8-tetrahydrofolate + glycine + H2O = (6S)-5,6,7,8-tetrahydrofolate + L-serine [RHEA:15481]
